Organism: Laccaria bicolor S238N-H82. Proteins placed by automatic annotation (unreviewed entries).

Other members. Genes: LACBIDRAFT_319739 (B0D4C6)

Pathway: purine nucleoside salvage (purine metabolism) in Laccaria bicolor S238N-H82.
